Organism: Anopheles minimus. Proteins placed by automatic annotation (unreviewed entries).

Member: L-serine-phosphatidylethanolamine phosphatidyltransferase (EC 2.7.8.29). Genes: AMIN008318 (A0A182WD81)
  a 1,2-diacyl-sn-glycero-3-phosphoethanolamine + L-serine = a 1,2-diacyl-sn-glycero-3-phospho-L-serine + ethanolamine [RHEA:27606]

Pathway: phosphatidylserine biosynthesis (phospholipid metabolism) in Anopheles minimus.
